Vesicle trafficking > post-Golgi trafficking > target membrane fusion > regulation > regulatory protein (alpha-SNAP/SEC17)
Lotus japonicus, MapMan bin assignment (PLAZA 5.0)

Identifier: 22.3.5.2.5
Parent bin: Vesicle trafficking > post-Golgi trafficking > target membrane fusion > regulation

Genes assigned to this bin (3):
- Lj6g0008527
- LjContig00357g0015767
- Lj4g0005244
